# Protein homeostasis > autophagy > phagophore expansion > ATG8-binding cargo receptor activities > cargo receptor protein (PUX7/8/9/13)

Organism: Carica papaya
Source: MapMan bin assignment (PLAZA 5.0)

Genes assigned to this bin (3):
- Cpa.g.sc18.220
- Cpa.g.sc74.81
- Cpa.g.sc2.94

Identifier: 19.3.3.1.4
Parent bin: Protein homeostasis > autophagy > phagophore expansion > ATG8-binding cargo receptor activities
